# development > unspecified;signalling > G-proteins;signalling > receptor kinases > misc;protein > postranslational modification

Organism: Chlamydomonas reinhardtii
Source: MapMan bin assignment (MapMan 3, JGI v5.5)

Genes assigned to this bin (1):
- CHLRE_06g278222v5 (uncharacterized protein)

Parent bin: development > unspecified;signalling > G-proteins;signalling > receptor kinases > misc;protein
